# Endocytosis - Solanum verrucosum
KEGG pathway sver04144
Organism: Solanum verrucosum (Eukaryotes > Plants > Eudicots > Nightshade family)
Projected from a reference pathway through KEGG orthologs, so not all of it need apply to this organism.
Only part of this genome's gene assignments is listed here.
Class: Cellular Processes > Transport and catabolism

[Genes]
  125815168: phospholipase D zeta 1-like [K01115; EC 3.1.4.4]
  125820782: phospholipase D alpha 4 [K01115; EC 3.1.4.4]
  125826503: phospholipase D beta 1-like [K01115; EC 3.1.4.4]
  125820650: actin related protein 2/3 complex, subunit 5 [K05754]
  125828536: actin related protein 2/3 complex, subunit 4 [K05755]
  125824361: actin related protein 2/3 complex, subunit 3 [K05756]
  125830772: actin related protein 2/3 complex, subunit 1A/1B [K05757]
  125808871: actin-related protein 2/3 complex subunit 2B isoform X1 [K05758]
  125822466: ras-related protein RHN1-like [K07887]
  125834589: ras-related protein Rab5 [K07887]
  125827409: ras-related protein RABE1c-like [K07901]
  125807194: ras-related protein RABA2a-like [K07904]
  125835117: ras-related protein Rab2BV [K07904]
  125815898: ADP-ribosylation factor 2 isoform X1 [K07937]
  125815181: F-actin-capping protein subunit alpha [K10364]
  125820200: F-actin-capping protein subunit beta [K10365]
  125827725: AP-2 complex subunit sigma-1 [K11827]
  125821143: ESCRT-II complex subunit VPS22 [K12188]
  125826437: ESCRT-II complex subunit VPS25 [K12189]
  125815990: ESCRT-II complex subunit VPS36 [K12190]
  125820055: charged multivesicular body protein 6 [K12195]
  125813360: vacuolar-sorting protein BRO1-like [K12200]
  125833904: vacuolar protein sorting-associated protein 45 [K12479]
  125839993: ADP-ribosylation factor GTPase-activating protein AGD5 [K12486]
  125810534: charged multivesicular body protein 7 [K15053]
  125810884: actin-related protein 2 [K17260]
  125828124: ARF guanine-nucleotide exchange factor GNOM-like [K18443]
  125838340: vacuolar protein sorting-associated protein 26A/B [K18466]
  125830930: vacuolar protein sorting-associated protein 29 [K18467]
  125820091: LOW QUALITY PROTEIN: vacuolar protein sorting-associated protein 35B-like [K18468]
  125830185: vacuolar protein sorting-associated protein 35A-like [K18468]
  125826162: maspardin [K19367]
